Thiamine metabolism - Ectopseudomonas oleovorans
KEGG pathway ppse00730
Organism: Ectopseudomonas oleovorans (Prokaryotes > Bacteria > other Gammaproteobacteria > Ectopseudomonas)
Derived from the reference map by orthology, which does not show that the pathway is active here.
Class: Metabolism > Metabolism of cofactors and vitamins

## Thiamine biosynthesis, prokaryotes, AIR (+ DXP/glycine) => TMP/TPP (module M00895, partly present)
1) Sulfur-carrier protein => Adenylyl-[sulfur-carrier protein]. Reaction R07459. No gene is listed for this step.
2) Adenylyl-[sulfur-carrier protein] => Thiocarboxy-[sulfur-carrier protein]. [Enzyme]-S-sulfanylcysteine + Adenylyl-[sulfur-carrier protein] + Reduced acceptor <=> AMP + Thiocarboxy-[sulfur-carrier protein] + [Enzyme]-cysteine + Acceptor (R07461, EC 2.8.1.4). Catalysed by tRNA uracil 4-sulfurtransferase: thiI (BN5_3957).
3) New starting compound: Glycine => Iminoglycine. Glycine + Oxygen <=> Iminoglycine + Hydrogen peroxide (R07463, EC 1.4.3.19). Catalysed by glycine oxidase: BN5_3416.
4) 1-Deoxy-D-xylulose 5-phosphate + Iminoglycine + Thiocarboxy-[sulfur-carrier protein] => 2-[(2R,5Z)-2-Carboxy-4-methylthiazol-5(2H)-ylidene]ethyl phosphate. 1-Deoxy-D-xylulose 5-phosphate + Iminoglycine + Thiocarboxy-[sulfur-carrier protein] <=> 2-[(2R,5Z)-2-Carboxy-4-methylthiazol-5(2H)-ylidene]ethyl phosphate + Sulfur-carrier protein + 2 H2O (R10247, EC 2.8.1.10). Catalysed by thiazole synthase: thiG (BN5_3981).
5) 2-[(2R,5Z)-2-Carboxy-4-methylthiazol-5(2H)-ylidene]ethyl phosphate => 2-(2-Carboxy-4-methylthiazol-5-yl)ethyl phosphate. Reaction R09977. No gene is listed for this step.
6) New starting compound: Aminoimidazole ribotide => 4-Amino-2-methyl-5-(phosphooxymethyl)pyrimidine. Aminoimidazole ribotide + S-Adenosyl-L-methionine <=> 4-Amino-2-methyl-5-(phosphooxymethyl)pyrimidine + 5'-Deoxyadenosine + L-Methionine + Formate + CO (R03472, EC 4.1.99.17). Catalysed by phosphomethylpyrimidine synthase: thiC (BN5_0495).
7) 4-Amino-2-methyl-5-(phosphooxymethyl)pyrimidine => 4-Amino-5-hydroxymethyl-2-methylpyrimidine diphosphate. ATP + 4-Amino-2-methyl-5-(phosphooxymethyl)pyrimidine <=> ADP + 4-Amino-5-hydroxymethyl-2-methylpyrimidine diphosphate (R04509, EC 2.7.4.7). Catalysed by hydroxymethylpyrimidine/phosphomethylpyrimidine kinase: thiD (BN5_0753).
8) 4-Amino-5-hydroxymethyl-2-methylpyrimidine diphosphate + 2-(2-Carboxy-4-methylthiazol-5-yl)ethyl phosphate => Thiamin monophosphate. 4-Amino-5-hydroxymethyl-2-methylpyrimidine diphosphate + 2-(2-Carboxy-4-methylthiazol-5-yl)ethyl phosphate <=> Thiamin monophosphate + Diphosphate + CO2 (R10712, EC 2.5.1.3). Catalysed by thiamine-phosphate pyrophosphorylase: thiE (BN5_0752).
9) Thiamin monophosphate => Thiamin diphosphate. ATP + Thiamin monophosphate <=> ADP + Thiamin diphosphate (R00617, EC 2.7.4.16). Catalysed by thiamine-monophosphate kinase: thiL (BN5_3641).

## Thiamine salvage pathway, HMP/HET => TMP (module M00899, partly present)
1) 5-(2-Hydroxyethyl)-4-methylthiazole => 4-Methyl-5-(2-phosphooxyethyl)thiazole. Reaction R04448. No gene is listed for this step.
2) New starting compound: 4-Amino-5-hydroxymethyl-2-methylpyrimidine => 4-Amino-2-methyl-5-(phosphooxymethyl)pyrimidine. ATP + 4-Amino-5-hydroxymethyl-2-methylpyrimidine <=> ADP + 4-Amino-2-methyl-5-(phosphooxymethyl)pyrimidine (R03471, EC 2.7.1.49). Catalysed by hydroxymethylpyrimidine/phosphomethylpyrimidine kinase: thiD.
3) 4-Amino-2-methyl-5-(phosphooxymethyl)pyrimidine => 4-Amino-5-hydroxymethyl-2-methylpyrimidine diphosphate. Reaction R04509 (thiD), as in step 7 of module M00895.
4) 4-Amino-5-hydroxymethyl-2-methylpyrimidine diphosphate + 4-Methyl-5-(2-phosphooxyethyl)thiazole => Thiamin monophosphate. 4-Amino-5-hydroxymethyl-2-methylpyrimidine diphosphate + 4-Methyl-5-(2-phosphooxyethyl)thiazole <=> Diphosphate + Thiamin monophosphate (R03223, EC 2.5.1.3). Catalysed by thiamine-phosphate pyrophosphorylase: thiE.

## Further reactions
- Thiamin monophosphate => Thiamine. Thiamin monophosphate + H2O <=> Thiamine + Orthophosphate (R02135, EC 3.1.3.100). Catalysed by ribosome biogenesis GTPase / thiamine phosphate phosphatase: rsgA (BN5_0512).
- Thiamin diphosphate => Thiamin monophosphate. Thiamin diphosphate + H2O <=> Thiamin monophosphate + Orthophosphate (R00615, EC 3.6.1.-). Catalysed by ribosome biogenesis GTPase / thiamine phosphate phosphatase: rsgA.
- Thiamin diphosphate => Thiamin triphosphate. Thiamin diphosphate + ADP <=> Thiamin triphosphate + AMP (R11319, EC 2.7.4.3). Catalysed by adenylate kinase: adk (BN5_1101).
- D-Glyceraldehyde 3-phosphate + Pyruvate => 1-Deoxy-D-xylulose 5-phosphate. Pyruvate + D-Glyceraldehyde 3-phosphate <=> 1-Deoxy-D-xylulose 5-phosphate + CO2 (R05636, EC 2.2.1.7). Catalysed by 1-deoxy-D-xylulose-5-phosphate synthase: dxs (BN5_3633).
- [Enzyme]-cysteine + L-Cysteine => [Enzyme]-S-sulfanylcysteine. [Enzyme]-cysteine + L-Cysteine <=> [Enzyme]-S-sulfanylcysteine + L-Alanine (R07460, EC 2.8.1.7). Catalysed by cysteine desulfurase: iscS (BN5_3268).
